7-cyano-7-deazaguanine biosynthesis in Flavobacterium enshiense DK69

Class: Purine metabolism. Proteins placed by automatic annotation (unreviewed entries).

Member: 6-carboxytetrahydropterin synthase (EC 4.1.2.50). Genes: Q767_07800 (V6SB98), Q767_01040 (A0A0A2MX16)
  7,8-dihydroneopterin 3'-triphosphate + H2O = 6-carboxy-5,6,7,8-tetrahydropterin + triphosphate + acetaldehyde + 2 H(+) [RHEA:27966]
Member: 7-carboxy-7-deazaguanine synthase (EC 4.3.99.3). Genes: queE (Q767_12140, V6S310)
  6-carboxy-5,6,7,8-tetrahydropterin + H(+) = 7-carboxy-7-carbaguanine + NH4(+) [RHEA:27974]
